Photosynthesis > photophosphorylation > photosystem II > repair and reassembly cycle
Zostera marina, MapMan bin assignment (PLAZA 5.0)

Identifier: 1.1.1.4
Parent bin: Photosynthesis > photophosphorylation > photosystem II
Child terms with annotated genes: Photosynthesis > photophosphorylation > photosystem II > repair and reassembly cycle > protease (FtsH1/5) (1); Photosynthesis > photophosphorylation > photosystem II > repair and reassembly cycle > protease (FtsH2/8) (2); Photosynthesis > photophosphorylation > photosystem II > repair and reassembly cycle > stabilizing factor (ELIP) (2); Photosynthesis > photophosphorylation > photosystem II > repair and reassembly cycle > repair factor (PPL1) (1); Photosynthesis > photophosphorylation > photosystem II > repair and reassembly cycle > photoprotective factor (MPH1) (1); Photosynthesis > photophosphorylation > photosystem II > repair and reassembly cycle > assembly factor (HHL1) (1); Photosynthesis > photophosphorylation > photosystem II > repair and reassembly cycle > assembly factor (MET1) (1); Photosynthesis > photophosphorylation > photosystem II > repair and reassembly cycle > assembly factor (CYP38) (1); Photosynthesis > photophosphorylation > photosystem II > repair and reassembly cycle > assembly factor (LQY1) (1)

Photosynthesis > photophosphorylation > photosystem II > repair and reassembly cycle > protease (FtsH1/5) (1):
Zosma05g28010

Photosynthesis > photophosphorylation > photosystem II > repair and reassembly cycle > protease (FtsH2/8) (2):
- Zosma03g30160
- Zosma04g25210

Photosynthesis > photophosphorylation > photosystem II > repair and reassembly cycle > stabilizing factor (ELIP) (2):
Zosma01g18760, Zosma05g32660

Photosynthesis > photophosphorylation > photosystem II > repair and reassembly cycle > repair factor (PPL1) (1):
- Zosma04g15000

Photosynthesis > photophosphorylation > photosystem II > repair and reassembly cycle > photoprotective factor (MPH1) (1):
- Zosma02g04490

Photosynthesis > photophosphorylation > photosystem II > repair and reassembly cycle > assembly factor (HHL1) (1):
Zosma05g08080

Photosynthesis > photophosphorylation > photosystem II > repair and reassembly cycle > assembly factor (MET1) (1):
- Zosma06g14040

Photosynthesis > photophosphorylation > photosystem II > repair and reassembly cycle > assembly factor (CYP38) (1):
Zosma01g06930

Photosynthesis > photophosphorylation > photosystem II > repair and reassembly cycle > assembly factor (LQY1) (1):
- Zosma01g10780
